Glycerophospholipid metabolism in Oncorhynchus tshawytscha
Subsystem of 74940 (GEMsforTrophicLevels), a genome-scale metabolic model of Oncorhynchus tshawytscha. It holds 104 reactions and 223 genes.

reaction | equation | compartment | EC | gene rule | PMID
HMR_0448 | ATP + glycerol → ADP + H+ + sn-glycerol-3-phosphate | mitochondria | 2.7.1.30 | LOC112243504 or ENSOTSG00005017852 or ENSOTSG00005018400 or gk5 or ENSOTSG00005045796 | 6316940
HMR_0579 | sn-glycerol-3-phosphate + acyl-CoA pool → CoA + 1-acylglycerol-3P pool | mitochondria | 2.3.1.15 | gpat2 or agpat9l or LOC112248783 or gpam or LOC112219508 or gpat3 | 12573444, 17170135, 17389595
HMR_0580 | 1-acylglycerol-3P pool + acyl-CoA pool → CoA + phosphatidate-CL pool | mitochondria | 2.3.1.51 | ENSOTSG00005000349 or mboat2b or ENSOTSG00005012727 or LOC112224645 or ENSOTSG00005016763 or LOC112262023 or ENSOTSG00005022299 or lclat1 or mboat2a or ENSOTSG00005024635 or ENSOTSG00005026782 or ENSOTSG00005027071 or ENSOTSG00005028861 or agpat4 or LOC112234363 or LOC112249982 or LOC112253991 or ENSOTSG00005040279 or ENSOTSG00005044788 or LOC112236422 | 16620771
HMR_0581 | CTP + H+ + phosphatidate-CL pool → CDP-diacylglycerol-CL pool + PPi | mitochondria | 2.7.7.41 | LOC112248055 or ENSOTSG00005011849 or LOC112249418 or LOC112248653 or LOC112262686 or ENSOTSG00005045658 | 1330695, 9115637
CDP-Diacylglycerol-Glycerol-3-Phosphate 3-Phosphatidyltransferase | CDP-diacylglycerol-CL pool + sn-glycerol-3-phosphate → CMP + H+ + PGP-CL pool | mitochondria | 2.7.8.5 | LOC112229889 or LOC112257339 | 10799718, 12531542, 566612
HMR_0584 | H2O + PGP-CL pool → PG-CL pool + Pi | mitochondria | 3.1.3.27 | - | 10799718, 12531542, 566612
CDP-Diacylglycerol:Phosphatidylglycerol 3-Phosphatidyltransferase | CDP-diacylglycerol-CL pool + PG-CL pool → CL pool + CMP + H+ | mitochondria | 2.7.8.- | ENSOTSG00005021620 | 10799718, 12531542, 1550861, 566612, 7833797
HMR_0481 | DHAP + H+ + NADH → NAD+ + sn-glycerol-3-phosphate | peroxisome | 1.1.1.8 | LOC112222054 or LOC112215801 or LOC112222157 | 17045662, 7772607
HMR_0484 | CDP-glycerol + H2O ⇌ CMP + 2 H+ + sn-glycerol-3-phosphate | cytosol | - | ENSOTSG00005011847 or ENSOTSG00005024939 | -
HMR_0483 | sn-glycerol-3-phosphate [cytosol] + ubiquinone [mitochondria] → DHAP [cytosol] + ubiquinol [mitochondria] | several | 1.1.5.3 | LOC112239139 or ENSOTSG00005028254 or ENSOTSG00005037817 or LOC112225171 | 11955283, 2115809, 2923620, 3338458, 340460, 8401296, 8549872, 8579375, 9171333, 9244403, 9559543
HMR_0478 | DHAP + H+ + NADPH → NADP+ + sn-glycerol-3-phosphate | cytosol | 1.1.1.94 | LOC112222054 or LOC112215801 or LOC112222157 | 16460752
HMR_0482 | FAD + sn-glycerol-3-phosphate → DHAP + FADH2 | cytosol | 1.1.5.3 | LOC112239139 or ENSOTSG00005028254 or ENSOTSG00005037817 or LOC112225171 | -
HMR_0479 | DHAP + H+ + NADH → NAD+ + sn-glycerol-3-phosphate | cytosol | 1.1.1.8 | LOC112222054 or LOC112215801 or LOC112222157 | 17045662, 7772607
Phosphatidyl-CMP: Glycerophosphate Phosphatidyltransferase | sn-glycerol-3-phosphate + CDP-diacylglycerol-CL pool → CMP + H+ + PGP-CL pool | cytosol | 2.7.8.11 | LOC112229889 or LOC112257339 | 10799718
Phosphatidylglycerol Phosphate Phosphatase (Homo Sapiens) | H2O + PGP-CL pool → Pi + PG-CL pool | cytosol | 3.1.3.27 | ENSOTSG00005019314 | 10799718
Cardiolipin Synthase (Homo Sapiens) | PG-CL pool + CDP-diacylglycerol-CL pool → CL pool + CMP + H+ | cytosol | 2.3.1.21 | ENSOTSG00005021620 | 10799718
Phosphatidylglycerophosphate phosphohydrolase | H2O + PGP-CL pool ⇌ Pi + PG-CL pool | cytosol | 3.1.3.27 | - | -
Alkaline Phosphatase | DHAP + H2O → Pi + glycerone | cytosol | 3.1.3.1 | alpi.2 or LOC112254473 or LOC112262378 or ENSOTSG00005039028 | 3042787
HMR_0589 | 1-acylglycerol-3P pool + acyl-CoA pool → CoA + phosphatidate-LD-PC pool | cytosol | 2.3.1.51 | ENSOTSG00005000349 or mboat2b or ENSOTSG00005012727 or LOC112224645 or ENSOTSG00005016763 or LOC112262023 or ENSOTSG00005022299 or lclat1 or mboat2a or ENSOTSG00005024635 or ENSOTSG00005026782 or ENSOTSG00005027071 or ENSOTSG00005028861 or agpat4 or LOC112234363 or LOC112249982 or LOC112253991 or ENSOTSG00005040279 or ENSOTSG00005044788 or LOC112236422 | 16620771
Phosphatidate Phosphatase | H2O + phosphatidate-LD-PC pool → 1,2-diacylglycerol-LD-PC pool + Pi | cytosol | 3.1.3.4 | ENSOTSG00005003140 or LOC112255733 or ENSOTSG00005004937 or LOC112214250 or LOC121838630 or ENSOTSG00005011917 or plppr4a or LOC112262204 or LOC112246209 or LOC112215660 or LOC112226758 or LOC112223276 or LOC112262613 or LOC112249694 or plpp5 or ENSOTSG00005023842 or LOC112227965 or LOC112261089 or plppr3b or ENSOTSG00005030453 or LOC112252109 or LOC112251092 or LOC112250889 or LOC112260676 or LOC112248794 or LOC112253506 or LOC112219678 | 8403799, 9370313
Diacylglycerol Cholinephosphotransferase | 1,2-diacylglycerol-LD-PC pool + CDP-choline → CMP + H+ + PC-LD pool | cytosol | 2.7.8.2 | chpt1 or LOC112214209 or LOC112215942 or LOC112244891 or LOC112254870 or LOC112221579 | 3029085, 6295501
HMR_0623 | PC-LD pool + serine → choline + PS-LD pool | cytosol | 2.7.8.29 | ptdss1b or LOC112229468 | 10718344, 10600531
HMR_0636 | ATP + choline → ADP + H+ + phosphocholine | cytosol | 2.7.1.32 | ENSOTSG00005021332 or LOC112252373 or chkb | 11964179, 1618328, 199433, 9370318
HMR_0638 | CTP + H+ + phosphocholine → CDP-choline + PPi | cytosol | 2.7.7.15 | LOC112227647 or LOC112228892 or LOC112236850 or pcyt1aa or LOC112260334 or LOC112234910 or LOC112230604 | 10480912, 2557076, 8385107, 9593753
HMR_0468 | 1,2-diacylglycerol-bile-PC pool + CDP-choline → bile-PC pool + CMP + H+ | cytosol | 2.7.8.2 | chpt1 or LOC112214209 or LOC112215942 or LOC112244891 or LOC112254870 or LOC112221579 | 3029085, 6295501
HMR_8424 | H2O + phosphocholine → choline + Pi | cytosol | 3.1.3.75 | ENSOTSG00005018932 or LOC112225966 or ENSOTSG00005037030 | -
HMR_0627 | H+ + PS-LD pool → CO2 + PE-LD pool | cytosol | 4.1.1.65 | LOC112220305 | -
HMR_0622 | PE-LD pool + serine → ethanolamine + PS-LD pool | cytosol | 2.7.8.29 | ptdss2 | 15052332
HMR_0647 | ethanolamine → acetaldehyde + H+ + NH3 | cytosol | 4.3.1.7 | - | -
HMR_0648 | ATP + ethanolamine → ADP + ethanolamine-phosphate + H+ | cytosol | 2.7.1.82 | LOC112254530 or etnk2 or LOC112214306 or ENSOTSG00005014844 or ENSOTSG00005021332 or LOC112252373 or chkb | 216713, 9370318
HMR_0649 | ethanolamine-phosphate + H2O → ethanolamine + Pi | cytosol | 3.1.3.75 | ENSOTSG00005018932 or LOC112225966 or ENSOTSG00005037030 | 14983068
HMR_0651 | CTP + ethanolamine-phosphate + H+ → CDP-ethanolamine + PPi | cytosol | 2.7.7.14 | ENSOTSG00005019909 or LOC112225789 | 8385107
Ethanolaminephosphotransferase | 1,2-diacylglycerol-LD-PE pool + CDP-ethanolamine → CMP + H+ + PE-LD pool | cytosol | 2.7.8.1 | LOC112215942 or selenoi or LOC112244891 or LOC112254870 or LOC112221579 | 17132865
Phospholipase D | H2O + PE-LD pool → ethanolamine + H+ + phosphatidate-LD-PE pool | cytosol | 3.1.4.4 | LOC112266777 or LOC112265125 or LOC112257772 or LOC112256637 or LOC112261843 or ENSOTSG00005018385 or ENSOTSG00005024902 or ENSOTSG00005038435 or LOC112228633 | 1869526
Phosphatidate Phosphatase | H2O + phosphatidate-LD-PE pool → 1,2-diacylglycerol-LD-PE pool + Pi | cytosol | 3.1.3.4 | ENSOTSG00005003140 or LOC112255733 or ENSOTSG00005004937 or LOC112214250 or LOC121838630 or ENSOTSG00005011917 or plppr4a or LOC112262204 or LOC112246209 or LOC112215660 or LOC112226758 or LOC112223276 or LOC112262613 or LOC112249694 or plpp5 or ENSOTSG00005023842 or LOC112227965 or LOC112261089 or plppr3b or ENSOTSG00005030453 or LOC112252109 or LOC112251092 or LOC112250889 or LOC112260676 or LOC112248794 or LOC112253506 or LOC112219678 | 8403799, 9370313
HMR_0643 | H2O + PE-LD pool → 1-acyl-PE pool + H+ + fatty acid pool | cytosol | 3.1.1.4 | ENSOTSG00005001025 or LOC112262268 or ENSOTSG00005007694 or ENSOTSG00005007696 or ENSOTSG00005013059 or pla2g12b or LOC112227067 or LOC112239756 or LOC112248394 or ENSOTSG00005023550 or LOC112250949 or ENSOTSG00005027350 or pla2g4ab or ENSOTSG00005027816 or LOC112223948 or LOC112250504 or LOC112225840 or LOC112264002 or ENSOTSG00005031044 or ENSOTSG00005035595 or ENSOTSG00005039725 or ENSOTSG00005042681 or LOC112233520 or ENSOTSG00005044354 or ENSOTSG00005044959 or ENSOTSG00005047743 | -
HMR_0644 | 1-acyl-PE pool + acyl-CoA pool → CoA + PE-LD pool | cytosol | 2.3.1.23 | ENSOTSG00005000234 or ENSOTSG00005006159 or ENSOTSG00005009183 or LOC112259741 or LOC112236980 or LOC112238109 or ENSOTSG00005021076 or ENSOTSG00005024179 or ENSOTSG00005034112 or LOC121846390 or LOC112229585 or LOC112214559 | -
S-Adenosyl-L-Methionine:Phosphatidylethanolamine N-Methyltransferase | PE-LD pool + SAM → H+ + PE-NME-LD pool + SAH | cytosol | 2.1.1.17 | pemt | -
S-Adenosyl-L-Methionine:Phosphatidyl-N-Methylethanolamine N-Methyltransferase | PE-NME-LD pool + SAM → H+ + PPE-NME2-LD pool + SAH | cytosol | 2.1.1.17 | pemt | 12431977
S-Adenosyl-L-Methionine:Phosphatidyl-N-Dimethylethanolamine N-Methyltransferase | PPE-NME2-LD pool + SAM → H+ + PC-LD pool + SAH | cytosol | 2.1.1.17 | pemt | 12431977
Phospholipase D | H2O + PC-LD pool → choline + H+ + phosphatidate-LD-PC pool | cytosol | 3.1.4.4 | LOC112266777 or LOC112265125 or LOC112257772 or LOC112256637 or LOC112261843 or ENSOTSG00005018385 or ENSOTSG00005024902 or ENSOTSG00005038435 or ENSOTSG00005041402 or LOC112228633 | 10425394, 10818442, 1869526
HMR_0630 | H2O + PC-LD pool → 2-lysolecithin pool + H+ + fatty acid pool | cytosol | 3.1.1.4 | ENSOTSG00005001025 or LOC112262268 or ENSOTSG00005007694 or ENSOTSG00005007696 or ENSOTSG00005013059 or pla2g12b or LOC112227067 or LOC112239756 or LOC112248394 or ENSOTSG00005023550 or LOC112250949 or ENSOTSG00005027350 or pla2g4ab or ENSOTSG00005027816 or LOC112223948 or LOC112250504 or LOC112225840 or LOC112264002 or ENSOTSG00005031044 or ENSOTSG00005035595 or ENSOTSG00005039725 or ENSOTSG00005042681 or LOC112233520 or ENSOTSG00005044354 or ENSOTSG00005044959 or ENSOTSG00005047743 | 11275266, 14744027, 7356635
HMR_0632 | 2-lysolecithin pool + acyl-CoA pool → CoA + PC-LD pool | cytosol | 2.3.1.23 | ENSOTSG00005000234 or ENSOTSG00005006159 or ENSOTSG00005009183 or LOC112259741 or LOC112236980 or LOC112238109 or ENSOTSG00005021076 or ENSOTSG00005024179 or ENSOTSG00005034112 or LOC121846390 or LOC112229585 or LOC112214559 | -
Phosphatidylcholine:Sterol O-Acyltransferase | cholesterol + PC-LD pool → 2-lysolecithin pool + cholesterol-ester pool | cytosol | 2.3.1.43 | LOC112239001 or ENSOTSG00005029129 or ENSOTSG00005033955 | 4335615, 4340992, 9829992
HMR_0633 | 2-lysolecithin pool + H2O → H+ + sn-glycerol-3-PC + fatty acid pool | cytosol | 3.1.1.5 | si:dkey-9i23.14 or LOC112250275 or lypla2 or clcf1 or LOC112257632 or lgals3b or LOC112263912 or ENSOTSG00005014879 or ENSOTSG00005015916 or LOC112216570 or ENSOTSG00005021824 or LOC112227067 or lypla1 or LOC112250949 or ENSOTSG00005024077 or LOC112218894 or pla2g4ab or LOC112217823 or LOC112252264 or ENSOTSG00005029166 or ENSOTSG00005029219 or LOC112250504 or ENSOTSG00005029380 or si:dkey-74k8.4 or pla2g15 or ENSOTSG00005034729 or ENSOTSG00005034823 or ENSOTSG00005037347 or LOC112240703 or LOC112230500 or LOC112267208 or ENSOTSG00005045202 or LOC112230111 | -
HMR_0635 | H2O + sn-glycerol-3-PC → choline + H+ + sn-glycerol-3-phosphate | cytosol | 3.1.4.2 | LOC112217816 or LOC112250575 | -
Sn-Glycero-3-Phosphocholine Cholinephosphohydrolase | H2O + sn-glycerol-3-PC → glycerol + H+ + phosphocholine | cytosol | 3.1.4.38 | ENSOTSG00005045478 | -
HMR_0450 | ATP + glycerol → ADP + H+ + sn-glycerol-3-phosphate | cytosol | 2.7.1.30 | LOC112243504 or ENSOTSG00005017852 or ENSOTSG00005018400 or gk5 or ENSOTSG00005045796 | 15845384, 6316940
Glycerophosphocholine Phosphodiesterase | H2O + sn-glycerol-3-PC → choline + H+ + Glycerol 2-Phosphate | cytosol | 3.1.4.2 | LOC112217816 or LOC112250575 | 182119, 3829393
HMR_7597 | alkyl-glycerone-3-phosphate + 2 H+ + NADPH + fatty acid pool → 2-acyl-1-alkyl-sn-glycero-3-phosphate + H2O + NADP+ | cytosol | - | - | -
HMR_0645 | 1-acyl-PE pool + H2O → H+ + sn-glycerol-3-PE + fatty acid pool | cytosol | 3.1.1.5 | si:dkey-9i23.14 or LOC112250275 or lypla2 or clcf1 or LOC112257632 or lgals3b or LOC112263912 or ENSOTSG00005014879 or ENSOTSG00005015916 or LOC112216570 or ENSOTSG00005021824 or LOC112227067 or lypla1 or LOC112250949 or ENSOTSG00005024077 or LOC112218894 or pla2g4ab or LOC112217823 or LOC112252264 or ENSOTSG00005029166 or ENSOTSG00005029219 or LOC112250504 or ENSOTSG00005029380 or si:dkey-74k8.4 or pla2g15 or ENSOTSG00005034729 or ENSOTSG00005034823 or ENSOTSG00005037347 or LOC112240703 or LOC112230500 or LOC112267208 or ENSOTSG00005045202 or LOC112230111 | -
HMR_0646 | H2O + sn-glycerol-3-PE → ethanolamine + H+ + sn-glycerol-3-phosphate | cytosol | 3.1.4.2 | LOC112217816 or LOC112250575 | -
HMR_0615 | 1,2-diacylglycerol-LD-PS pool + CDP-ethanolamine → CMP + H+ + PE-PS-LD pool | cytosol | 2.7.8.1 | LOC112215942 or selenoi or LOC112244891 or LOC112254870 or LOC112221579 | 17132865
HMR_0616 | CO2 + PE-PS-LD pool → H+ + PS-LD pool | cytosol | 4.1.1.65 | LOC112220305 | 15052332, 6859873, 9211308
HMR_0660 | H2O + PS-LD pool → H+ + phosphatidate-LD-PS pool + serine | cytosol | 3.1.4.4 | LOC112266777 or LOC112265125 or LOC112257772 or LOC112256637 or LOC112261843 or ENSOTSG00005018385 or ENSOTSG00005024902 or ENSOTSG00005038435 or LOC112228633 | 11182251
HMR_0599 | H2O + phosphatidate-LD-PS pool → 1,2-diacylglycerol-LD-PS pool + Pi | cytosol | 3.1.3.4 | ENSOTSG00005003140 or LOC112255733 or ENSOTSG00005004937 or LOC112214250 or LOC121838630 or ENSOTSG00005011917 or plppr4a or LOC112262204 or LOC112246209 or LOC112215660 or LOC112226758 or LOC112223276 or LOC112262613 or LOC112249694 or plpp5 or ENSOTSG00005023842 or LOC112227965 or LOC112261089 or plppr3b or ENSOTSG00005030453 or LOC112252109 or LOC112251092 or LOC112250889 or LOC112260676 or LOC112248794 or LOC112253506 or LOC112219678 | 8403799, 9370313
HMR_4627 | ethanolamine-phosphate + SAM → H+ + N-methylethanolamine-phosphate + SAH | cytosol | 2.1.1.103 | LOC112235263 or LOC112225125 | 2403362
HMR_4838 | N-methylethanolamine-phosphate + SAM → 2 H+ + phosphodimethylethanolamine + SAH | cytosol | 2.1.1.103 | LOC112235263 or LOC112225125 | 2403362
HMR_4839 | phosphodimethylethanolamine + SAM → phosphocholine + SAH | cytosol | 2.1.1.103 | LOC112235263 or LOC112225125 | 2403362
HMR_0590 | 1-acylglycerol-3P pool + acyl-CoA pool → CoA + phosphatidate-LD-PE pool | cytosol | 2.3.1.51 | ENSOTSG00005000349 or mboat2b or ENSOTSG00005012727 or LOC112224645 or ENSOTSG00005016763 or LOC112262023 or ENSOTSG00005022299 or lclat1 or mboat2a or ENSOTSG00005024635 or ENSOTSG00005026782 or ENSOTSG00005027071 or ENSOTSG00005028861 or agpat4 or LOC112234363 or LOC112249982 or LOC112253991 or ENSOTSG00005040279 or ENSOTSG00005044788 or LOC112236422 | 16620771
HMR_0591 | 1-acylglycerol-3P pool + acyl-CoA pool → CoA + phosphatidate-LD-PS pool | cytosol | 2.3.1.51 | ENSOTSG00005000349 or mboat2b or ENSOTSG00005012727 or LOC112224645 or ENSOTSG00005016763 or LOC112262023 or ENSOTSG00005022299 or lclat1 or mboat2a or ENSOTSG00005024635 or ENSOTSG00005026782 or ENSOTSG00005027071 or ENSOTSG00005028861 or agpat4 or LOC112234363 or LOC112249982 or LOC112253991 or ENSOTSG00005040279 or ENSOTSG00005044788 or LOC112236422 | 16620771
HMR_0592 | 1-acylglycerol-3P pool + acyl-CoA pool → CoA + phosphatidate-LD-PI pool | cytosol | 2.3.1.51 | ENSOTSG00005000349 or mboat2b or ENSOTSG00005012727 or LOC112224645 or ENSOTSG00005016763 or LOC112262023 or ENSOTSG00005022299 or lclat1 or mboat2a or ENSOTSG00005024635 or ENSOTSG00005026782 or ENSOTSG00005027071 or ENSOTSG00005028861 or agpat4 or LOC112234363 or LOC112249982 or LOC112253991 or ENSOTSG00005040279 or ENSOTSG00005044788 or LOC112236422 | 16620771
HMR_0600 | H2O + phosphatidate-LD-PI pool → 1,2-diacylglycerol-LD-PI pool + Pi | cytosol | 3.1.3.4 | ENSOTSG00005003140 or LOC112255733 or ENSOTSG00005004937 or LOC112214250 or LOC121838630 or ENSOTSG00005011917 or plppr4a or LOC112262204 or LOC112246209 or LOC112215660 or LOC112226758 or LOC112223276 or LOC112262613 or LOC112249694 or plpp5 or ENSOTSG00005023842 or LOC112227965 or LOC112261089 or plppr3b or ENSOTSG00005030453 or LOC112252109 or LOC112251092 or LOC112250889 or LOC112260676 or LOC112248794 or LOC112253506 or LOC112219678 | 8403799, 9370313
HMR_0607 | CDP-diacylglycerol-LD-PI pool + PPi ⇌ CTP + H+ + phosphatidate-LD-PI pool | cytosol | 2.7.7.41 | LOC112248055 or ENSOTSG00005011849 or LOC112249418 or LOC112248653 or LOC112262686 or ENSOTSG00005045658 | 1330695, 9370329
Phosphatidate Cytidylyltransferase | CTP + H+ + phosphatidate-LD-PI pool → CDP-diacylglycerol-LD-PI pool + PPi | cytosol | 2.7.7.41 | LOC112248055 or ENSOTSG00005011849 or LOC112249418 or LOC112248653 or LOC112262686 or ENSOTSG00005045658 | -
HMR_0610 | CDP-diacylglycerol-LD-PI pool + inositol → CMP + H+ + PI pool | cytosol | 2.7.8.11 | ENSOTSG00005032161 | 9370331
1-Acylglycerol-3-Phosphate O-Acyltransferase | 1-acylglycerol-3P pool + acyl-CoA pool → CoA + phosphatidate-LD-SM pool | cytosol | 2.3.1.51 | ENSOTSG00005000349 or mboat2b or ENSOTSG00005012727 or LOC112224645 or ENSOTSG00005016763 or LOC112262023 or ENSOTSG00005022299 or lclat1 or mboat2a or ENSOTSG00005024635 or ENSOTSG00005026782 or ENSOTSG00005027071 or ENSOTSG00005028861 or agpat4 or LOC112234363 or LOC112249982 or LOC112253991 or ENSOTSG00005040279 or ENSOTSG00005044788 or LOC112236422 | 16620771
Phosphatidate Phosphatase | H2O + phosphatidate-LD-SM pool → 1,2-diacylglycerol-LD-SM pool + Pi | cytosol | 3.1.3.4 | ENSOTSG00005003140 or LOC112255733 or ENSOTSG00005004937 or LOC112214250 or LOC121838630 or ENSOTSG00005011917 or plppr4a or LOC112262204 or LOC112246209 or LOC112215660 or LOC112226758 or LOC112223276 or LOC112262613 or LOC112249694 or plpp5 or ENSOTSG00005023842 or LOC112227965 or LOC112261089 or plppr3b or ENSOTSG00005030453 or LOC112252109 or LOC112251092 or LOC112250889 or LOC112260676 or LOC112248794 or LOC112253506 or LOC112219678 | 8403799, 9370313
HMR_0594 | 1-acylglycerol-3P-bile-PC pool + acyl-CoA-bile-PC pool → CoA + phosphatidate-bile-PC pool | cytosol | 2.3.1.51 | ENSOTSG00005000349 or mboat2b or ENSOTSG00005012727 or LOC112224645 or ENSOTSG00005016763 or LOC112262023 or ENSOTSG00005022299 or lclat1 or mboat2a or ENSOTSG00005024635 or ENSOTSG00005026782 or ENSOTSG00005027071 or ENSOTSG00005028861 or agpat4 or LOC112234363 or LOC112249982 or LOC112253991 or ENSOTSG00005040279 or ENSOTSG00005044788 or LOC112236422 | 16620771
HMR_0602 | H2O + phosphatidate-bile-PC pool → 1,2-diacylglycerol-bile-PC pool + Pi | cytosol | 3.1.3.4 | ENSOTSG00005003140 or LOC112255733 or ENSOTSG00005004937 or LOC112214250 or LOC121838630 or ENSOTSG00005011917 or plppr4a or LOC112262204 or LOC112246209 or LOC112215660 or LOC112226758 or LOC112223276 or LOC112262613 or LOC112249694 or plpp5 or ENSOTSG00005023842 or LOC112227965 or LOC112261089 or plppr3b or ENSOTSG00005030453 or LOC112252109 or LOC112251092 or LOC112250889 or LOC112260676 or LOC112248794 or LOC112253506 or LOC112219678 | 15258914, 17463059
HMR_0613 | CDP-diacylglycerol-LD-PI pool + inositol → CMP + H+ + PI pool | endoplasmic reticulum | 2.7.8.11 | ENSOTSG00005032161 | 9370331
Acetylcholinesterase | acetylcholine + H2O → acetate + choline + H+ | cytosol | 3.1.1.7, 3.1.1.8 | ENSOTSG00005011056 or LOC112260959 | -
HMR_7591 | NADP+ + 1-acylglycerol-3P pool ⇌ acylglycerone-phosphate + H+ + NADPH | cytosol | 1.1.1.2 | ENSOTSG00005008790 or ENSOTSG00005021154 | 7669785
HMR_7594 | acylglycerone-phosphate + Hydroxy Alkyl Chain → alkyl-glycerone-3-phosphate + H+ + fatty acid pool | peroxisome | 2.5.1.26 | ENSOTSG00005018847 or LOC112225665 or ENSOTSG00005047599 | -
HMR_7601 | 1-alkyl-2-acylglycerophosphoethanolamine + H+ + NADPH + O2 → 2 H2O + NADP+ + O-1-alk-1-enyl-2-acyl-sn-glycero-3-phosphoethanolamine | cytosol | 1.14.99.19 | - | -
HMR_7612 | 2-acetyl-1-alkyl-sn-glycero-3-phosphocholine + H2O → 1-organyl-2-lyso-sn-glycero-3-phosphocholine + acetate + H+ | extracellular | 3.1.1.47 | ENSOTSG00005001621 or LOC112217868 or ENSOTSG00005029759 | -
HMR_8421 | acetylcholine + H2O → acetate + choline + H+ | extracellular | 3.1.1.7, 3.1.1.8 | ENSOTSG00005011056 or LOC112260959 | -
HMR_8519 | 2-acetyl-1-alkyl-sn-glycero-3-phosphocholine + H2O → 1-alkyl-2-lysoglycerol-3-phosphocholine + acetate + H+ | extracellular | 3.1.1.47 | ENSOTSG00005001621 or LOC112217868 or ENSOTSG00005029759 | -
HMR_8522 | 1-radyl-2-acyl-sn-glycero-3-phosphocholine + H2O → 1-alkyl-2-lysoglycerol-3-phosphocholine + H+ + fatty acid pool | cytosol | - | - | -
HMR_8521 | 1-alkyl-2-lysoglycerol-3-phosphocholine + acetyl-CoA → 2-acetyl-1-alkyl-sn-glycero-3-phosphocholine + CoA | cytosol | - | LOC112259741 or LOC112236980 or LOC112238109 or ENSOTSG00005021076 or ENSOTSG00005034112 or LOC121846390 or LOC112229585 or LOC112214559 | -
HMR_7611 | 2-acetyl-1-alkyl-sn-glycero-3-phosphocholine + H2O → 1-organyl-2-lyso-sn-glycero-3-phosphocholine + acetate + H+ | cytosol | 3.1.1.47 | ENSOTSG00005002360 or LOC112267040 or si:dkey-9i23.14 or LOC112257723 or LOC112235057 or LOC112236566 or LOC112218346 or LOC112216723 or si:dkey-74k8.4 or ENSOTSG00005041118 or ENSOTSG00005041463 | -
HMR_7613 | 1-organyl-2-lyso-sn-glycero-3-phosphocholine + acetyl-CoA → 2-acetyl-1-alkyl-sn-glycero-3-phosphocholine + CoA | cytosol | 2.3.1.67 | LOC112236980 or LOC112238109 or ENSOTSG00005021076 or ENSOTSG00005034112 or LOC121846390 or LOC112229585 | -
HMR_8518 | 2-acetyl-1-alkyl-sn-glycero-3-phosphocholine + H2O → 1-alkyl-2-lysoglycerol-3-phosphocholine + acetate + H+ | cytosol | 3.1.1.47 | ENSOTSG00005002360 or LOC112267040 or si:dkey-9i23.14 or LOC112257723 or LOC112235057 or LOC112236566 or LOC112218346 or LOC112216723 or si:dkey-74k8.4 or ENSOTSG00005041118 or ENSOTSG00005041463 | -
RE3378C | 1-alkyl-2-lysoglycerol-3-phosphocholine + H2O → choline + H+ + 1-Alkyl-Sn-Glycerol 3-Phosphate | cytosol | 1.14.14.1 | - | -
RE3039C | acetyl-CoA + 1-Alkyl-Sn-Glycerol 3-Phosphate ⇌ CoA + 1-Alkyl-2-Acetyl-Sn-Glycerol 3-Phosphate | cytosol | - | - | -
Alkylacetylglycerophosphatase | H2O + 1-Alkyl-2-Acetyl-Sn-Glycerol 3-Phosphate ⇌ 1-alkyl-2-acetyl-sn-glycerol + Pi | cytosol | 3.1.3.59 | - | 8786821
HMR_8523 | H2O + PC-LD pool → choline + H+ + phosphatidate-LD-PC pool | Golgi apparatus | 3.1.4.4 | LOC112266777 or LOC112265125 or LOC112257772 or LOC112256637 or LOC112261843 or ENSOTSG00005018385 or ENSOTSG00005024902 or ENSOTSG00005038435 or LOC112228633 | -
Phosphatidate Cytidylyltransferase | CTP + H+ + phosphatidate-LD-PI pool → PPi + CDP-diacylglycerol-LD-PI pool | mitochondria | 2.7.7.41 | LOC112248055 or ENSOTSG00005011849 or LOC112249418 or LOC112248653 or LOC112262686 or ENSOTSG00005045658 | -
Diacylglycerol Phosphate Kinase (Homo Sapiens) | 1,2-diacylglycerol-LD-TAG pool + ATP ⇌ ADP + H+ + phosphatidate-LD-TAG pool | nucleus | 2.7.1.107 | LOC112217160 or LOC112249011 or ENSOTSG00005025596 or ENSOTSG00005026932 or LOC112264172 or dgkzb | -
Phosphatidylethanolamine N-Methyltransferase | PE-LD pool + 3 SAM → 3 H+ + PC-LD pool + 3 SAH | endoplasmic reticulum | 2.1.1.17 | pemt | 9989271
HMR_8525 | H2O + PC-LD pool → choline + H+ + phosphatidate-LD-PC pool | endoplasmic reticulum | 3.1.4.4 | LOC112266777 or LOC112265125 or LOC112257772 or LOC112256637 or LOC112261843 or ENSOTSG00005018385 or ENSOTSG00005024902 or ENSOTSG00005038435 or LOC112228633 | -
Phosphatidylserine Decarboxylase | H+ + PS-LD pool → CO2 + PE-LD pool | mitochondria | 4.1.1.65 | LOC112220305 | 15052331, 9370338
Phosphatidylethanolamine N-Methyltransferase | PE-LD pool + 3 SAM → 3 H+ + 3 SAH + PC-LD pool | mitochondria | 2.1.1.17 | pemt | 9989271
Choline Phosphatase | H2O + PC-LD pool → choline + H+ + phosphatidate-LD-PC pool | mitochondria | 3.1.4.4 | ENSOTSG00005018385 or ENSOTSG00005024902 or ENSOTSG00005038435 | 11481335, 8530346
Phosphatidylethanolamine N-Methyltransferase | SAM + Phosphatidyl-N-Methylethanolamine → 2 H+ + SAH + Phosphatidyl-N-Dimethylethanolamine | mitochondria | 2.1.1.17 | pemt | 12431977
Phosphatidylethanolamine N-Methyltransferase | SAM + Phosphatidyl-N-Dimethylethanolamine → SAH + PC-LD pool | mitochondria | 2.1.1.17 | pemt | 12431977
Phosphatidylethanolamine N-Methyltransferase | SAM + Phosphatidyl-N-Methylethanolamine → 2 H+ + SAH + Phosphatidyl-N-Dimethylethanolamine | endoplasmic reticulum | 2.1.1.17 | pemt | 12431977
Phosphatidylethanolamine N-Methyltransferase | SAM + Phosphatidyl-N-Dimethylethanolamine → PC-LD pool + SAH | endoplasmic reticulum | 2.1.1.17 | pemt | 12431977
Alcohol Dehydrogenase (NADP+) | H+ + NADPH + 1-Acylglycerone 3-Phosphate → NADP+ + Lysophosphatidic Acid | cytosol | 1.1.1.2 | ENSOTSG00005008790 or ENSOTSG00005021154 | 7669785
Alcohol Dehydrogenase (NADP+) | alkyl-glycerone-3-phosphate + H+ + NADPH → NADP+ + 1-Alkyl-Sn-Glycerol 3-Phosphate | cytosol | 1.1.1.2 | ENSOTSG00005008790 or ENSOTSG00005021154 | 3615425
Phospholipase D | H2O + PS-LD pool → H+ + serine + phosphatidate-LD-PS pool | Golgi apparatus | 3.1.4.4 | ENSOTSG00005018385 or ENSOTSG00005024902 or ENSOTSG00005038435 | 11182251
Phospholipase D | H2O + PS-LD pool → H+ + serine + phosphatidate-LD-PS pool | endoplasmic reticulum | 3.1.4.4 | ENSOTSG00005018385 or ENSOTSG00005024902 or ENSOTSG00005038435 | 11182251
Secretion of VLDL | Very Low Density Lipoprotein [cytosol] → Very Low Density Lipoprotein [extracellular] | several | - | - | -
Secretion of Chylomicron | Chylomicron Lipoprotein [cytosol] → Chylomicron Lipoprotein [extracellular] | several | - | - | -

Genes: LOC112243504, ENSOTSG00005017852, ENSOTSG00005018400, gk5, ENSOTSG00005045796, chpt1, LOC112214209, LOC112215942, LOC112244891, LOC112254870, LOC112221579, LOC112222054, LOC112215801, LOC112222157, LOC112239139, ENSOTSG00005028254, ENSOTSG00005037817, LOC112225171, ENSOTSG00005011847, ENSOTSG00005024939, gpat2, agpat9l, LOC112248783, gpam, LOC112219508, gpat3, ENSOTSG00005000349, mboat2b, ENSOTSG00005012727, LOC112224645, ENSOTSG00005016763, LOC112262023, ENSOTSG00005022299, lclat1, mboat2a, ENSOTSG00005024635, ENSOTSG00005026782, ENSOTSG00005027071, ENSOTSG00005028861, agpat4, LOC112234363, LOC112249982, LOC112253991, ENSOTSG00005040279, ENSOTSG00005044788, LOC112236422, LOC112248055, ENSOTSG00005011849, LOC112249418, LOC112248653, LOC112262686, ENSOTSG00005045658, LOC112229889, LOC112257339, ENSOTSG00005021620, ENSOTSG00005003140, LOC112255733, ENSOTSG00005004937, LOC112214250, LOC121838630, ENSOTSG00005011917, plppr4a, LOC112262204, LOC112246209, LOC112215660, LOC112226758, LOC112223276, LOC112262613, LOC112249694, plpp5, ENSOTSG00005023842, LOC112227965, LOC112261089, plppr3b, ENSOTSG00005030453, LOC112252109, LOC112251092, LOC112250889, LOC112260676, LOC112248794, LOC112253506, LOC112219678, ENSOTSG00005032161, selenoi, LOC112220305, ptdss2, ptdss1b, LOC112229468, LOC112266777, LOC112265125, LOC112257772, LOC112256637, LOC112261843, ENSOTSG00005018385, ENSOTSG00005024902, ENSOTSG00005038435, ENSOTSG00005041402, LOC112228633, ENSOTSG00005001025, LOC112262268, ENSOTSG00005007694, ENSOTSG00005007696, ENSOTSG00005013059, pla2g12b, LOC112227067, LOC112239756, LOC112248394, ENSOTSG00005023550, LOC112250949, ENSOTSG00005027350, pla2g4ab, ENSOTSG00005027816, LOC112223948, LOC112250504, LOC112225840, LOC112264002, ENSOTSG00005031044, ENSOTSG00005035595, ENSOTSG00005039725, ENSOTSG00005042681, LOC112233520, ENSOTSG00005044354, ENSOTSG00005044959, ENSOTSG00005047743, ENSOTSG00005000234, ENSOTSG00005006159, ENSOTSG00005009183, LOC112259741, LOC112236980, LOC112238109, ENSOTSG00005021076, ENSOTSG00005024179, ENSOTSG00005034112, LOC121846390, LOC112229585, LOC112214559, si:dkey-9i23.14, LOC112250275, lypla2, clcf1, LOC112257632, lgals3b, LOC112263912, ENSOTSG00005014879, ENSOTSG00005015916, LOC112216570, ENSOTSG00005021824, lypla1, ENSOTSG00005024077, LOC112218894, LOC112217823, LOC112252264, ENSOTSG00005029166, ENSOTSG00005029219, ENSOTSG00005029380, si:dkey-74k8.4, pla2g15, ENSOTSG00005034729, ENSOTSG00005034823, ENSOTSG00005037347, LOC112240703, LOC112230500, LOC112267208, ENSOTSG00005045202, LOC112230111, LOC112239001, ENSOTSG00005029129, ENSOTSG00005033955, LOC112217816, LOC112250575, ENSOTSG00005021332, LOC112252373, chkb, LOC112227647, LOC112228892, LOC112236850, pcyt1aa, LOC112260334, LOC112234910, LOC112230604, ENSOTSG00005011056, LOC112260959, LOC112254530, etnk2, LOC112214306, ENSOTSG00005014844, ENSOTSG00005018932, LOC112225966, ENSOTSG00005037030, ENSOTSG00005019909, LOC112225789, pemt, LOC112235263, LOC112225125, ENSOTSG00005008790, ENSOTSG00005021154, ENSOTSG00005018847, LOC112225665, ENSOTSG00005047599, ENSOTSG00005002360, LOC112267040, LOC112257723, LOC112235057, LOC112236566, LOC112218346, LOC112216723, ENSOTSG00005041118, ENSOTSG00005041463, ENSOTSG00005001621, LOC112217868, ENSOTSG00005029759, ENSOTSG00005045478, alpi.2, LOC112254473, LOC112262378, ENSOTSG00005039028, LOC112217160, LOC112249011, ENSOTSG00005025596, ENSOTSG00005026932, LOC112264172, dgkzb, ENSOTSG00005019314